Phosphate and sulfur in Nitratireductor indicus C115
Subsystem of EMBL GEMs Nitratireductor indicus C115, a genome-scale metabolic model of Nitratireductor indicus C115. It holds 3 reactions.
The model file names no subsystems; reactions are grouped by the subsystem or pathway that their identifiers have in BiGG, VMH, KEGG or MetaCyc, so a group may be only a fragment of its pathway.

reaction | equation | compartment | EC | gene rule | PMID
FDMO3_1: FMN dependent monooxygenase  hexanesulfonate | O2 + Flavin mononucleotide reduced + Hexanesulfonate → FMN + H+ + H2O + Sulfite + Hexanal | cytosol | - | - | -
SULR_1: Sulfite reductase  NADPH2 | 4 H+ + 3 NADPH + Sulfite → 3 H2O + Hydrogen sulfide + 3 NADP+ | cytosol | 1.8.1.2 | - | -
FDMO4_1: FMN dependent monooxygenase  taurine | O2 + Taurine + Flavin mononucleotide reduced → FMN + H+ + H2O + Sulfite + Aminoacetaldehyde | cytosol | - | - | -